Pathway: O-Antigen nucleotide sugar biosynthesis - Parasedimentitalea marina
KEGG pathway sedi00541
Organism: Parasedimentitalea marina (Prokaryotes > Bacteria > Alphaproteobacteria > Parasedimentitalea)
Projected from a reference pathway through KEGG orthologs, so not all of it need apply to this organism.
Class: Metabolism > Glycan biosynthesis and metabolism

GDP-L-Col biosynthesis, GDP-Man => GDP-L-Col (module M01017, complete in this genome):
Step 1: GDP-mannose => GDP-4-dehydro-6-deoxy-D-mannose. GDP-mannose <=> GDP-4-dehydro-6-deoxy-D-mannose + H2O (R00888, EC 4.2.1.47). Catalysed by GDPmannose 4,6-dehydratase: gmd (EBB79_24545).
Step 2: GDP-4-dehydro-6-deoxy-D-mannose => GDP-4-dehydro-3,6-dideoxy-alpha-D-mannose. GDP-4-dehydro-6-deoxy-D-mannose + L-Glutamate <=> GDP-4-dehydro-3,6-dideoxy-alpha-D-mannose + 2-Oxoglutarate + Ammonia (R11409, EC 4.2.1.168). Catalysed by GDP-4-dehydro-6-deoxy-alpha-D-mannose 3-dehydratase: EBB79_24535.
Step 3: GDP-4-dehydro-3,6-dideoxy-alpha-D-mannose => GDP-beta-L-colitose. GDP-beta-L-colitose + NAD+ <=> GDP-4-dehydro-3,6-dideoxy-alpha-D-mannose + NADH + H+ (R10420, EC 1.1.1.356). Catalysed by GDP-L-colitose synthase: EBB79_24540. Alternatively: GDP-beta-L-colitose + NADP+ <=> GDP-4-dehydro-3,6-dideoxy-alpha-D-mannose + NADPH + H+ (R10421, EC 1.1.1.356). Catalysed by GDP-L-colitose synthase: EBB79_24540.

CMP-KDO biosynthesis, ribulose-5P => CMP-KDO (module M00063, partly present):
Step 1: D-Ribulose 5-phosphate <=> D-Arabinose 5-phosphate. D-Arabinose 5-phosphate <=> D-Ribulose 5-phosphate (R01530, EC 5.3.1.13). Catalysed by arabinose-5-phosphate isomerase: EBB79_20300, EBB79_21885.
Step 2: D-Arabinose 5-phosphate => 3-Deoxy-D-manno-octulosonate 8-phosphate. 3-Deoxy-D-manno-octulosonate 8-phosphate + Orthophosphate <=> Phosphoenolpyruvate + D-Arabinose 5-phosphate + H2O (R03254, EC 2.5.1.55). Catalysed by 2-dehydro-3-deoxyphosphooctonate aldolase (KDO 8-P synthase): EBB79_15715.
Step 3: 3-Deoxy-D-manno-octulosonate 8-phosphate => 3-Deoxy-D-manno-octulosonate. Reaction R03350. No gene is listed for this step.
Step 4: 3-Deoxy-D-manno-octulosonate => CMP-3-deoxy-D-manno-octulosonate. CTP + 3-Deoxy-D-manno-octulosonate <=> Diphosphate + CMP-3-deoxy-D-manno-octulosonate (R03351, EC 2.7.7.38). Catalysed by 3-deoxy-manno-octulosonate cytidylyltransferase (CMP-KDO synthetase): EBB79_20360.

dTDP-L-Rha biosynthesis, Glc-1P => dTDP-L-Rha (module M00793, partly present):
Step 1: D-Glucose 1-phosphate => dTDP-glucose. dTTP + D-Glucose 1-phosphate <=> Diphosphate + dTDP-glucose (R02328, EC 2.7.7.24). Catalysed by glucose-1-phosphate thymidylyltransferase: rfbA (EBB79_21680).
Step 2: dTDP-glucose => dTDP-4-oxo-6-deoxy-D-glucose. Reaction R06513. No gene is listed for this step.
Step 3: dTDP-4-oxo-6-deoxy-D-glucose <=> dTDP-4-dehydro-beta-L-rhamnose (R06514, EC 5.1.3.13). Catalysed by dTDP-4-dehydrorhamnose 3,5-epimerase: rfbC (EBB79_21660), rfbC (EBB79_22055).
Step 4: dTDP-4-dehydro-beta-L-rhamnose => dTDP-L-rhamnose. dTDP-L-rhamnose + NADP+ <=> dTDP-4-dehydro-beta-L-rhamnose + NADPH + H+ (R02777, EC 1.1.1.133). Catalysed by dTDP-4-dehydrorhamnose reductase: rfbD (EBB79_21675).

UDP-GalNAcA biosynthesis, UDP-GlcNAc => UDP-GalNAcA (module M01036, partly present):
Step 1: UDP-N-acetyl-alpha-D-glucosamine => UDP-N-acetyl-2-amino-2-deoxy-D-glucuronate. UDP-N-acetyl-alpha-D-glucosamine + 2 NAD+ + H2O <=> UDP-N-acetyl-2-amino-2-deoxy-D-glucuronate + 2 NADH + 2 H+ (R00421, EC 1.1.1.136). Catalysed by UDP-N-acetyl-D-glucosamine/UDP-N-acetyl-D-galactosamine dehydrogenase: tviB (EBB79_24550).
Step 2: UDP-N-acetyl-2-amino-2-deoxy-D-glucuronate <=> UDP-N-acetyl-D-galactosaminuronic acid. Reaction R08706. No gene is listed for this step.
Step 3: From the substrate of step 1: UDP-N-acetyl-alpha-D-glucosamine => UDP-N-acetyl-D-galactosamine. Reaction R00418. No gene is listed for this step.
Step 4: UDP-N-acetyl-D-galactosamine => UDP-N-acetyl-D-galactosaminuronic acid. UDP-N-acetyl-D-galactosamine + 2 NAD+ + H2O <=> UDP-N-acetyl-D-galactosaminuronic acid + 2 NADH + 2 H+ (R06894, EC 1.1.1.-). Catalysed by UDP-N-acetyl-D-glucosamine/UDP-N-acetyl-D-galactosamine dehydrogenase: tviB.

Further reactions:
- D-Mannose 1-phosphate <=> GDP-mannose. GTP + D-Mannose 1-phosphate <=> Diphosphate + GDP-mannose (R00885, EC 2.7.7.13). Catalysed by mannose-1-phosphate guanylyltransferase / mannose-6-phosphate isomerase: EBB79_24530.
- D-Glucose 1-phosphate <=> UDP-glucose. UTP + D-Glucose 1-phosphate <=> Diphosphate + UDP-glucose (R00289, EC 2.7.7.9). Catalysed by UTP--glucose-1-phosphate uridylyltransferase: galU (EBB79_20355).
- N-Acetyl-alpha-D-glucosamine 1-phosphate => UDP-N-acetyl-alpha-D-glucosamine. UTP + N-Acetyl-alpha-D-glucosamine 1-phosphate <=> Diphosphate + UDP-N-acetyl-alpha-D-glucosamine (R00416, EC 2.7.7.23). Catalysed by bifunctional UDP-N-acetylglucosamine pyrophosphorylase / glucosamine-1-phosphate N-acetyltransferase: glmU (EBB79_06525).

Modules complete in this genome:
- GDP-L-Col biosynthesis, GDP-Man => GDP-L-Col (M01017)
